One subsystem of YL32 (AGStecher/OMM12-Resource), a genome-scale metabolic model of Enterocloster clostridioformis: 5 reactions and 2 genes.

1. D-Mannitol-1-phosphate:NAD+ 5-oxidoreductase, EC 1.1.1.17
   NAD + D-mannitol-1-phosphate ⇌ H+ + NADH + D-fructose-6-phosphate  (cytosol)
   Genes: QQQ99127_1
   KEGG R00758; MetaNetX MNXR106667

2. ATP:D-fructose 6-phosphotransferase, EC 2.7.1.4
   ATP + D-Fructose → H+ + ADP + D-fructose-6-phosphate  (cytosol)
   Genes: QQR00863_1
   KEGG R00760; MetaNetX MNXR106668

3. ATP:D-fructose 6-phosphotransferase, EC 2.7.1.4
   ATP + D-Fructose → H+ + ADP + 6-O-phosphonato-beta-D-fructofuranose  (cytosol)
   Genes: QQR00863_1

4. D-Mannitol-1-phosphate:NAD+ 5-oxidoreductase, EC 1.1.1.17
   NAD + D-mannitol-1-phosphate ⇌ H+ + NADH + 6-O-phosphonato-beta-D-fructofuranose  (cytosol)
   Genes: QQQ99127_1

5. ATP:D-fructose 6-phosphotransferase, EC 2.7.1.4
   ATP + FRUCTOSE → H+ + ADP + 6-O-phosphonato-beta-D-fructofuranose  (cytosol)
   Genes: QQR00863_1

Subsystem: mannitol cycle